Organism: Chlamydomonas reinhardtii
Source: MapMan bin assignment (MapMan 3, JGI v5.5)

Genes assigned to this bin (2):
- CHLRE_01g015000v5 (uncharacterized protein)
- CHLRE_13g579800v5 (uncharacterized protein)

MapMan bin: nucleotide metabolism > phosphotransfer and pyrophosphatases > misc;amino acid metabolism > synthesis > glutamate family > arginine > acetylglutamate kinase
Parent bin: nucleotide metabolism > phosphotransfer and pyrophosphatases > misc;amino acid metabolism > synthesis > glutamate family > arginine
